Peptidoglycan biosynthesis in Dokdonia sinensis

Class: Cell wall biogenesis. Proteins placed by automatic annotation (unreviewed entries).

Member: D-alanine--D-alanine ligase (EC 6.3.2.4). Genes: ddl (EAX61_15620, A0A3M0FW52)
  2 D-alanine + ATP = D-alanyl-D-alanine + ADP + phosphate + H(+) [RHEA:11224]
Member: UDP-N-acetylmuramate dehydrogenase (EC 1.3.1.98). Genes: murB (EAX61_00450, A0A3M0GGT9)
  UDP-N-acetyl-alpha-D-muramate + NADP(+) = UDP-N-acetyl-3-O-(1-carboxyvinyl)-alpha-D-glucosamine + NADPH + H(+) [RHEA:12248]
Member: glutamate racemase (EC 5.1.1.3). Genes: murI (EAX61_12435, A0A3M0FWM9)
  L-glutamate = D-glutamate [RHEA:12813]
Member: UDP-N-acetylmuramoyl-L-alanine--D-glutamate ligase (EC 6.3.2.9). Genes: murD (EAX61_03935, A0A3M0GZG3)
  UDP-N-acetyl-alpha-D-muramoyl-L-alanine + D-glutamate + ATP = UDP-N-acetyl-alpha-D-muramoyl-L-alanyl-D-glutamate + ADP + phosphate + H(+) [RHEA:16429]
Member: UDP-N-acetylglucosamine 1-carboxyvinyltransferase (EC 2.5.1.7). Genes: murA (EAX61_00035, A0A3M0GGY9)
  phosphoenolpyruvate + UDP-N-acetyl-alpha-D-glucosamine = UDP-N-acetyl-3-O-(1-carboxyvinyl)-alpha-D-glucosamine + phosphate [RHEA:18681]
Member: UDP-N-acetylmuramate--L-alanine ligase (EC 6.3.2.8). Genes: murC (EAX61_03920, A0A3M0GM64)
  UDP-N-acetyl-alpha-D-muramate + L-alanine + ATP = UDP-N-acetyl-alpha-D-muramoyl-L-alanine + ADP + phosphate + H(+) [RHEA:23372]
Member: UDP-N-acetylmuramoyl-L-alanyl-D-glutamate--2,6-diaminopimelate ligase (EC 6.3.2.13). Genes: murE (EAX61_03945, A0A3M0GEL9)
  UDP-N-acetyl-alpha-D-muramoyl-L-alanyl-D-glutamate + meso-2,6-diaminopimelate + ATP = UDP-N-acetyl-alpha-D-muramoyl-L-alanyl-gamma-D-glutamyl-meso-2,6-diaminopimelate + ADP + phosphate + H(+) [RHEA:23676]
Member: UDP-N-acetylmuramoyl-tripeptide--D-alanyl-D-alanine ligase (EC 6.3.2.10). Genes: murF (EAX61_12055, A0A3M0FWF9)
  D-alanyl-D-alanine + UDP-N-acetyl-alpha-D-muramoyl-L-alanyl-gamma-D-glutamyl-meso-2,6-diaminopimelate + ATP = UDP-N-acetyl-alpha-D-muramoyl-L-alanyl-gamma-D-glutamyl-meso-2,6-diaminopimeloyl-D-alanyl-D-alanine + ADP + phosphate + H(+) [RHEA:28374]
Member: phospho-N-acetylmuramoyl-pentapeptide-transferase (EC 2.7.8.13). Genes: mraY (EAX61_03940, A0A3M0GE38)
  UDP-N-acetyl-alpha-D-muramoyl-L-alanyl-gamma-D-glutamyl-meso-2,6-diaminopimeloyl-D-alanyl-D-alanine + di-trans,octa-cis-undecaprenyl phosphate = di-trans,octa-cis-undecaprenyl diphospho-N-acetyl-alpha-D-muramoyl-L-alanyl-D-glutamyl-meso-2,6-diaminopimeloyl-D-alanyl-D-alanine + UMP [RHEA:28386]
Member: undecaprenyldiphospho-muramoylpentapeptide beta-N-acetylglucosaminyltransferase (EC 2.4.1.227). Genes: murG (EAX61_03925, A0A3M0GD71)
  di-trans,octa-cis-undecaprenyl diphospho-N-acetyl-alpha-D-muramoyl-L-alanyl-D-glutamyl-meso-2,6-diaminopimeloyl-D-alanyl-D-alanine + UDP-N-acetyl-alpha-D-glucosamine = di-trans,octa-cis-undecaprenyl diphospho-[N-acetyl-alpha-D-glucosaminyl-(1->4)]-N-acetyl-alpha-D-muramoyl-L-alanyl-D-glutamyl-meso-2,6-diaminopimeloyl-D-alanyl-D-alanine + UDP + H(+) [RHEA:31227]
